Organism: Eucalyptus grandis
Source: MapMan bin assignment (PLAZA 5.0)

Protein kinase (5):
LOC104449063 LOC104418186 LOC104433006 LOC104453626 LOC104450377

Protein kinase (2):
LOC104450799, LOC104419928

Kinase inhibitor (2):
LOC104447903, LOC104449336

Signalling protein kinase (8):
LOC104426405, LOC104433092, LOC104441746, LOC104443450, LOC104443804, LOC104444515, LOC104448911, LOC104453460

MapMan bin: Phytohormone action > brassinosteroid > perception and signal transduction > receptor complex
Identifier: 11.3.2.1
Parent bin: Phytohormone action > brassinosteroid > perception and signal transduction
Child terms with annotated genes: Phytohormone action > brassinosteroid > perception and signal transduction > receptor complex > receptor protein kinase (BRI/BRL) (5); Phytohormone action > brassinosteroid > perception and signal transduction > receptor complex > co-receptor protein kinase (BAK/SERK) (2); Phytohormone action > brassinosteroid > perception and signal transduction > receptor complex > receptor kinase inhibitor (BKI) (2); Phytohormone action > brassinosteroid > perception and signal transduction > receptor complex > signalling protein kinase (BSK) (8)
